Organism: Tepidimonas thermarum. Proteins placed by automatic annotation (unreviewed entries).

Member: phosphatidylglycerol--prolipoprotein diacylglyceryl transferase (EC 2.5.1.145). Genes: lgt (Tther_02586, A0A554WQV6)
  L-cysteinyl-[prolipoprotein] + a 1,2-diacyl-sn-glycero-3-phospho-(1'-sn-glycerol) = an S-1,2-diacyl-sn-glyceryl-L-cysteinyl-[prolipoprotein] + sn-glycerol 1-phosphate + H(+) [RHEA:56712]

Pathway: lipoprotein biosynthesis (diacylglyceryl transfer) (protein modification) in Tepidimonas thermarum.
